Murein Biosynthesis in Myroides odoratus DSM 2801
Subsystem of EMBL GEMs Myroides odoratus DSM 2801, a genome-scale metabolic model of Myroides odoratus DSM 2801. It holds 9 reactions and 5 genes.
The model file names no subsystems; reactions are grouped by the subsystem or pathway that their identifiers have in BiGG, VMH, KEGG or MetaCyc, so a group may be only a fragment of its pathway.

1. Murein D,D-carboxypeptidase (murein5p3p) (periplasm) (MDDCP5pp), EC 3.4.16.4
   H2O + Two linked disacharide pentapeptide and tripeptide murein units (uncrosslinked, middle of chain) -> D-Alanine + Two linked disacharide tetrapeptide and tripeptide murein units (uncrosslinked, middle of chain)  (periplasm)

2. Murein polymerizing transglycosylase (MPTG)
   2 Undecaprenyl-diphospho-N-acetylmuramoyl-(N-acetylglucosamine)-L-ala-D-glu-meso-2,6-diaminopimeloyl-D-ala-D-ala [cytosol] -> 2 H+ [cytosol] + 2 Undecaprenyl diphosphate [cytosol] + Two linked disacharide pentapeptide murein units (uncrosslinked, middle of chain) [periplasm]
   Genes: I6I88_RS15540 or I6I88_RS18025 or mtgA or pbpC

3. Murein crosslinking transpeptidase 1A:(A2pm->D-ala) (periplasm) (MCTP1App)
   Two linked disacharide pentapeptide murein units (uncrosslinked, middle of chain) -> D-Alanine + Two disacharide linked murein units, pentapeptide crosslinked tetrapeptide (A2pm->D-ala) (middle of chain)  (periplasm)
   Genes: mtgA or mrdA

4. Murein D,D-carboxypeptidase (murein5px4p) (periplasm) (MDDCP1pp), EC 3.4.16.4
   H2O + Two disacharide linked murein units, pentapeptide crosslinked tetrapeptide (A2pm->D-ala) (middle of chain) -> D-Alanine + Two disacharide linked murein units, tetrapeptide corsslinked tetrapeptide (A2pm->D-ala) (middle of chain)  (periplasm)

5. Murein crosslinking transpeptidase 1B:(A2pm->A2pm) (periplasm) (MCTP1Bpp)
   Two linked disacharide pentapeptide murein units (uncrosslinked, middle of chain) -> D-Alanyl-D-alanine + Two disacharide linked murein units, pentapeptide corsslinked tripeptide (A2pm->A2pm) (middle of chain)  (periplasm)
   Genes: mtgA or mrdA

6. Murein L,D-carboxypeptidase (murein5px3p) (periplasm) (MLDCP3App), EC 3.4.17.13
   H2O + Two disacharide linked murein units, pentapeptide corsslinked tripeptide (A2pm->A2pm) (middle of chain) -> D-Alanyl-D-alanine + Two disacharide linked murein units, tripeptide crosslinked tripeptide (A2pm->A2pm) (middle of chain)  (periplasm)

7. Murein polymerizing transglycosylase 2 (three linked units) (MPTG2)
   Undecaprenyl-diphospho-N-acetylmuramoyl-(N-acetylglucosamine)-L-ala-D-glu-meso-2,6-diaminopimeloyl-D-ala-D-ala [cytosol] + Two linked disacharide pentapeptide murein units (uncrosslinked, middle of chain) [periplasm] -> H+ [cytosol] + Undecaprenyl diphosphate [cytosol] + Three linked disacharide pentapeptide murein units (uncrosslinked, middle of chain) [periplasm]
   Genes: mtgA or pbpC

8. Murein crosslinking transpeptidase 1A:(A2pm->D-ala) (periplasm) (MCTP2App)
   Three linked disacharide pentapeptide murein units (uncrosslinked, middle of chain) -> 2 D-Alanine + Three disacharide linked murein units (pentapeptide crosslinked tetrapeptide (A2pm->D-ala) tetrapeptide corsslinked tetrapeptide (A2pm->D-ala)) (middle of chain)  (periplasm)
   Genes: mtgA or mrdA

9. Murein D,D-carboxypeptidase (murein5px4px4p) (periplasm) (MDDCP2pp), EC 3.4.16.4
   H2O + Three disacharide linked murein units (pentapeptide crosslinked tetrapeptide (A2pm->D-ala) tetrapeptide corsslinked tetrapeptide (A2pm->D-ala)) (middle of chain) -> D-Alanine + Three disacharide linked murein units (tetrapeptide crosslinked tetrapeptide (A2pm->D-ala) & tetrapeptide corsslinked tetrapeptide (A2pm->D-ala)) (middle of chain)  (periplasm)

Genes: mtgA, mrdA, I6I88_RS15540, I6I88_RS18025, pbpC